2650157.13 (emmamglass/ProbioticsAndWomensHealth): Peptidoglycan biosynthesis
Organism: Bacteroides zhangwenhongii
8 reactions and 10 genes.
The model file names no subsystems; reactions are grouped by the subsystem or pathway that their identifiers have in BiGG, VMH, KEGG or MetaCyc, so a group may be only a fragment of its pathway.
The model names genes by KEGG entries, such as hmo:HM1_1592. These are probably homologs, not this organism's own genes.

reaction | equation | compartment | EC | gene rule | PMID
Udp-N-Acetylmuramoyl-L-Alanyl-D-Glutamyl-L-Lysine:Alanyl-D-Alanine Ligase (Adp-Forming) | UDP-N-acetylmuramoyl-L-alanyl-D-glutamyl-L-lysine + ATP + Ala-Ala <-> UDP-N-acetylmuramoyl-L-alanyl-D-glutamyl-L-lysyl-D-alanyl-D-alanine + ADP + Phosphate + H+ | cytosol | 6.3.2.10 | hmo:HM1_1592 or dsf:UWK_01734 or boa:Bovatus_03769 or net:Neut_0908 or mmc:Mmcs_4665 | -
Undecaprenyl-diphosphate phosphohydrolase | Bactoprenyl diphosphate + H2O -> Phosphate + 2 H+ + Undecaprenylphosphate | cytosol | 3.6.1.27 | boa:Bovatus_03295 or boa:Bovatus_01912 | -
Udpmurac(Oyl-L-Ala-D-Gamma-Glu-L-Lys-D-Ala-D-Ala):Undecaprenyl-Phosphate Phospho-N-Acetylmuramoyl-Pentapeptide-Transferase | UDPMurAc(oyl-L-Ala-D-gamma-Glu-L-Lys-D-Ala-D-Ala) + Undecaprenylphosphate <-> MurAc(oyl-L-Ala-D-gamma-Glu-L-Lys-D-Ala-D-Ala)-diphospho- undecaprenol + UMP | cytosol | 2.7.8.13 | bxy:BXY_27710 | -
Udp-N-Acetylmuramoyl-L-Alanyl-Gamma-D-Glutamyl-Meso-2,6-Diaminopimeloyl-D-Alanyl-D-Alanine:Undecaprenyl-Phosphate Phospho-N-Acetylmuramoyl-Pentapeptide-Transferase | Undecaprenylphosphate + UDP-N-acetylmuramoyl-L-alanyl-D-glutamyl-6-carboxy-L-lysyl-D-alanyl- D-alanine <-> UMP + Undecaprenyl-diphospho-N-acetylmuramoyl-L-alanyl-D-glutamyl-meso-2-6-diaminopimeloyl-D-alanyl-D-alanine | cytosol | 2.7.8.13 | bxy:BXY_27710 | -
Udp-N-Acetyl-D-Glucosamine:Undecaprenyl-Diphospho-N-Acetylmuramoyl-L-Alanyl-Gamma-D-Glutamyl-Meso-2,6-Diaminopimeloyl-D-Alanyl-D-Alanine 4-Beta-N-Acetylglucosaminlytransferase | Undecaprenyl-diphospho-N-acetylmuramoyl-L-alanyl-D-glutamyl-meso-2-6-diaminopimeloyl-D-alanyl-D-alanine + UDP-N-acetylglucosamine <-> Undecaprenyl-diphospho-N-acetylmuramoyl--N-acetylglucosamine-L-ala-D-glu-meso-2-6-diaminopimeloyl-D-ala-D-ala + UDP | cytosol | 2.4.1.227 | boa:Bovatus_03583 or lxy:O159_16300 | -
Udp-N-Acetyl-D-Glucosamine:N-Acetyl-Alpha-D-Muramyl(Oyl-L-Ala-Gamma-D-Glu-L-Lys-D-Ala-D-Ala)-Diphosphoundecaprenol 4-Beta-N-Acetylglucosaminlytransferase | MurAc(oyl-L-Ala-D-gamma-Glu-L-Lys-D-Ala-D-Ala)-diphospho- undecaprenol + UDP-N-acetylglucosamine <-> Undecaprenyl-diphospho-N-acetylmuramoyl-(N-acetylglucosamine)-L-alanyl-gamma-D-glutamyl-L-lysyl-D-alanyl-D-alanine + UDP | cytosol | 2.4.1.227 | boa:Bovatus_03583 or lxy:O159_16300 | -
UDP-N-acetylmuramoyl-L-alanyl-D-glutamate:L-lysine ligase | ATP + L-Lysine + UDP-N-acetylmuramoyl-L-alanyl-D-glutamate -> UDP-N-acetylmuramoyl-L-alanyl-gamma-D-glutamyl-L-lysine + ADP + Phosphate + H+ | cytosol | 6.3.2.7 | - | -
UDP-N-acetylmuramoyl-L-alanyl-D-glutamyl-L-lysine:alanyl-D-alanine | ATP + Ala-Ala + UDP-N-acetylmuramoyl-L-alanyl-gamma-D-glutamyl-L-lysine -> UDPMurAc(oyl-L-Ala-D-gamma-Glu-L-Lys-D-Ala-D-Ala) + ADP + Phosphate + H+ | cytosol | 6.3.2.10 | - | -